(+)-secoisolariciresinol diglucoside biosynthesis

Organism: Nelumbo nucifera
Source: SacredlotusCyc enzyme list, placed on PMN pathways by enzyme name (computationally predicted pathway/genome database)

Identifier: PWY-7487
Pathway class: Glycosylation; Lignan Biosynthesis
Linked pathways: (+)-secoisolariciresinol -> matairesinol biosynthesis
Expected taxonomic range: Magnoliopsida
Expected taxonomic range: Magnoliopsida
References: PMID 19779640, 20003621, 22568875, 17870138, 18248594, 1956133, 21443631, 16415215, 24429845, 12162547, 15949826, 20514607, 24678929

Summary (from the reference record of this pathway):
Secoisolariciresinol diglucoside is an lignan glucoside mainly found in flax (Linum usutatissimum) or more specifically in flax seeds [PMID 19779640]. This lignan diglucoside is associated with numerous health benefits for humans due to its influence on hormone balance, antioxidant activity and effects on the activity of certain enzymes involved in lipid and glucose metabolism [PMID 20003621]. It is also a precursor to diversified lignans, e.g. the phytoestrogen enterolactol [PMID 24429845]. Glucosylation represents one of the key modifications in the biosynthesis of secondary metabolites and is often catalyzed by UDP-glucose dependent glucosyltransferases (UGT's) [PMID 21443631] which belong to the family 1 of the superfamily of glycosyltransferases [PMID 16415215]. The genome of flax appears to host about 137 UGT's [PMID 22568875] but only comparably few have been characterized and their molecular function confirmed (see podophyllotoxin glucosides metabolism, [PMID 17870138]; sesaminol glucoside biosynthesis, [PMID 18248594, 19561332]). The (+)-secoisolariciresinol diglucoside differs from other lignan di-, and triglucosides, for instance (+)-sesaminol 2-O-β-D-gentiobioside and (+)-sesaminol 2-O-β-D-gentiotrioside (see sesaminol glucoside biosynthesis) in structure and biosynthetic genesis. Whereas the sesaminol di- and triglucoside originate from (+)-pinoresinol (see matairesinol biosynthesis) via (+)-sesamin (see sesamin biosynthesis), (+)-secoisolariciresinol diglucoside stems from the (-) enatiomer, i.e. (-)-pinoresinol of the matairesinol biosynthesis pathway. Lignans show a high diversity, their biosynthesis is often enantiomer-specific [PMID 15949826, 20514607] and even differ between the various organs of a plant [PMID 12162547]. The formation of (+)-secoisolariciresinol diglucoside is realized by the consecutive glucosylation via (+)-secoisolariciresinol monoglucoside which is catalyzed in flax by the (+)-secoisolariciresinol glucosyltransferase [PMID 24678929].

Reaction steps:
1. UDP-α-D-glucose + (+)-secoisolariciresinol => (+)-secoisolariciresinol monoglucoside + UDP + H+ (EC 2.4.1.-; RXN-15442)
   enzyme: (+)-secoisolariciresinol glucosyltransferase, encoded by LOC104586843
2. UDP-α-D-glucose + (+)-secoisolariciresinol monoglucoside => (+)-secoisolariciresinol diglucoside + UDP + H+ (EC 2.4.1.-; RXN-15443)
   enzyme: (+)-secoisolariciresinol monoglucoside glucosyltransferase, encoded by LOC104586843

Genes (1): LOC104586843
